Wnt signaling pathway - Cygnus atratus (black swan)
KEGG pathway cata04310
Organism: Cygnus atratus (black swan) (Eukaryotes > Animals > Birds > Anseriformes)
Derived from the reference map by orthology, which does not show that the pathway is active here.
Class: Environmental Information Processing > Signal transduction

Wnt proteins are secreted morphogens that are required for basic developmental processes, such as cell-fate specification, progenitor-cell proliferation and the control of asymmetric cell division, in many different species and organs. There are at least three different Wnt pathways: the canonical pathway, the planar cell polarity (PCP) pathway and the Wnt/Ca2+ pathway. In the canonical Wnt pathway, the major effect of Wnt ligand binding to its receptor is the stabilization of cytoplasmic beta-catenin through inhibition of the bea-catenin degradation complex. Beta-catenin is then free to enter the nucleus and activate Wnt-regulated genes through its interaction with TCF (T-cell factor) family transcription factors and concomitant recruitment of coactivators. Planar cell polarity (PCP) signaling leads to the activation of the small GTPases RHOA (RAS homologue gene-family member A) and RAC1, which activate the stress kinase JNK (Jun N-terminal kinase) and ROCK (RHO-associated coiled-coil-containing protein kinase 1) and leads to remodelling of the cytoskeleton and changes in cell adhesion and motility. WNT-Ca2+ signalling is mediated through G proteins and phospholipases and leads to transient increases in cytoplasmic free calcium that subsequently activate the kinase PKC (protein kinase C) and CAMKII (calcium calmodulin mediated kinase II) and the phosphatase calcineurin.

Interactions and regulation (reference wiring, genes placed by orthology):
* Key: -> activation, -| inhibition, => induced expression, =| repressed expression, --- binding, -+- dissociation, ..> indirect effect, -/- lost interaction, ... state change.
* RSPO1 group (RSPO1, RSPO2, RSPO3, RSPO4) is linked to LGR4/LGR5/LGR6 (relation type not given)
* RSPO1 group -| RNF43; ZNRF3
* ZNRF3 -| FZD2 group (FZD2, FZD3, FZD4, FZD8, FZD5, FZD6, FZD1, FZD7, FZD9, FZD10)
* FZD2 group ..> DVL3/DVL1
* DVL3/DVL1 -| GSK3B
* DVL3/DVL1 --- CSNK2A2/CSNK2A1/118260115 [CSNK2A]
* GSK3B --- 118247993 [FRAT2]
* GSK3B -| CTNNB1 (phosphorylation)
* 118247993 [FRAT2] --- DVL3/DVL1
* CTNNB1 -> TCF7 group (TCF7, TCF7L1, TCF7L2, LEF1)
* TCF7 group => MYC; JUN; CCND1/CCND2/CCND3; PPARD; MMP7
* RNF43 -| FZD2 group
* CER1 -| WNT2 group (WNT2, WNT2B, WNT3A, WNT3, WNT4, WNT5B, WNT5A, WNT6, WNT7B, WNT7A, WNT8B, WNT8A, WNT9A, WNT9B, WNT10A, WNT11, WNT16, WNT1, 118260972 [WNT4], 118245337 [WNT11])
* WNT2 group -> FZD2 group; LRP5/LRP6
* LRP5/LRP6 --- FZD2 group
* NOTUM -| WNT2 group
* SERPINF1 -| LRP5/LRP6
* SFRP1 group (SFRP1, SFRP2, FRZB, SFRP4, SFRP5) -| WNT2 group; FZD2 group
* CXXC4 -| DVL3/DVL1
* PRKACB --- PSEN1
* PRKACB -| GSK3B
* PRKACB phosphorylates CTNNB1
* PSEN1 -> CTNNB1
* CSNK1A1 --- AXIN1/AXIN2; CTNNB1
* AXIN1/AXIN2 --- CSNK1E; DVL3/DVL1; GSK3B; APC/APC2; CTNNB1
* APC/APC2 --- CTNNB1; DVL3/DVL1
* LZTS2 -| CTNNB1
* MAP3K7 phosphorylates NLK
* NLK -| TCF7 group (phosphorylation)
* CHD8 -| CTNNB1
* RUVBL1 --- TCF7 group; CTNNB1
* SMAD4/118258600 [SMAD4] -> TCF7 group
* CREBBP/EP300 --- TCF7 group
* WIF1 -| WNT2 group
* DKK1/DKK2 -| LRP5/LRP6
* SOST -| LRP5/LRP6
* BAMBI -> LRP5/LRP6; FZD2 group (binding/association)
* BAMBI -> DVL3/DVL1
* APCDD1L/APCDD1 -| WNT2 group; LRP5/LRP6
* NKD1 -> DVL3/DVL1
* NKD1 -| DVL3/DVL1
* DVL3/DVL1 ..> RAC1/RAC2/RAC3
* DVL3/DVL1 --- VANGL1/VANGL2; PRICKLE1/PRICKLE2
* PRICKLE1/PRICKLE2 --- VANGL1/VANGL2
* RAC1/RAC2/RAC3 -> MAPK8/MAPK10/MAPK9
* SENP2 -| DVL3/DVL1
* APC/APC2 --- SKP1
* SKP1 --- TBL1X/TBL1XR1
* TBL1X/TBL1XR1 --- APC/APC2
* TBL1X/TBL1XR1 ubiquitinates CTNNB1
* SIAH1 --- CACYBP; CTNNB1
* CACYBP --- SKP1
* BTRC/FBXW11 ubiquitinates CTNNB1
* BTRC/FBXW11 --- SKP1
* SKP1 --- CUL1
* CUL1 --- RBX1
* CTNNBIP1 -| CTNNB1
* MCC -| CCAR2
* CCAR2 -| SIRT1
* SIRT1 -| CTNNB1
* SOX17 -| TCF7 group
* CTBP1/CTBP2/118254989 [CTBP] -| TCF7 group
* TLE3 group (TLE3, TLE2, TLE1, 118253777 [GRO], 118260060 [GRO]) -| TCF7 group
* CTNND2 -| TCF7 group
* RHOA ..> MAPK8/MAPK10/MAPK9
* RHOA -+- DAAM1/DAAM2
* RHOA -> ROCK2
* DAAM1/DAAM2 --- DVL3/DVL1
* WNT11/118245337 [WNT11] -> FZD2 group
* FZD2 group --- GPC4; ROR1/ROR2; RYK
* INVS --- DVL3/DVL1
* WNT5B/WNT5A -> FZD2 group
* FZD2 group ..> PLCB2/PLCB1/PLCB4
* PLCB2/PLCB1/PLCB4 is linked to CAMK2G/CAMK2D/CAMK2A, PPP3CA group (PPP3CA, PPP3CB, PPP3CC, PPP3R1) and PRKCA/PRKCB via Calcium cation
* PPP3CA group dephosphorylates NFATC1/NFATC2/NFATC3

Genes:
* CACYBP (118243508): calcyclin-binding protein [K04507]
* PRKACB (118243752): cAMP-dependent protein kinase catalytic subunit beta isoform X2 [K04345; EC 2.7.11.11]
* DKK1 (118243773): dickkopf-related protein 1 [K02165]
* JUN (118243795): transcription factor Jun [K04448]
* RSPO3 (118243871): R-spondin-3 isoform X1 [K23098]
* MAPK8 (118243928): mitogen-activated protein kinase 8 isoform X1 [K04440; EC 2.7.11.24]
* CXXC4 (118243986): CXXC-type zinc finger protein 4 [K03344]
* PLCB2 (118244676): 1-phosphatidylinositol 4,5-bisphosphate phosphodiesterase beta-2 [K05858; EC 3.1.4.11]
* LRP5 (118244769): low-density lipoprotein receptor-related protein 5 [K03068]
* CCDC88C (118244854): protein Daple isoform X1 [K25811]
* PSEN1 (118244863): presenilin-1 isoform X1 [K04505; EC 3.4.23.-]
* GSK3B (118244932): glycogen synthase kinase-3 beta isoform X1 [K03083; EC 2.7.11.26]
* PPP3CA (118245074): protein phosphatase 3 catalytic subunit alpha [K04348; EC 3.1.3.16]
* VANGL1 (118245090): vang-like protein 1 [K04510]
* GPC4 (118245306): glypican-4 [K08110]
* 118245337: wingless-type MMTV integration site family, member 11 [K01384]
* SIRT1 (118245377): NAD-dependent protein deacetylase sirtuin-1 isoform X1 [K11411; EC 2.3.1.286]
* TBL1X (118245834): F-box-like/WD repeat-containing protein TBL1X [K04508]
* MMP7 (118245990): matrilysin [K01397; EC 3.4.24.23]
* LEF1 (118246221): lymphoid enhancer-binding factor 1 isoform X1 [K04492]
* SIAH1 (118246257): E3 ubiquitin-protein ligase SIAH1 [K04506; EC 2.3.2.27]
* NKD1 (118246272): protein naked cuticle homolog 1 isoform X1 [K03213]
* CSNK2A2 (118246428): casein kinase II subunit alpha' isoform X1 [K03097; EC 2.7.11.1]
* NFATC3 (118246598): nuclear factor of activated T-cells, cytoplasmic 3 isoform X1 [K17333]
* LGR5 (118246660): leucine-rich repeat-containing G-protein coupled receptor 5 isoform X1 [K04308]
* WNT2 (118246748): protein Wnt-2 [K00182]
* WIF1 (118246769): wnt inhibitory factor 1 [K01691]
* PRICKLE1 (118246796): prickle-like protein 1 [K04511]
* WNT8B (118246933): protein Wnt-8b [K00714]
* DVL3 (118247135): segment polarity protein dishevelled homolog DVL-3 isoform X1 [K02353]
* RYK (118247160): tyrosine-protein kinase RYK isoform X2 [K05128; EC 2.7.10.1]
* SFRP5 (118247218): secreted frizzled-related protein 5 [K02222]
* SENP2 (118247241): sentrin-specific protease 2 isoform X1 [K03345; EC 3.4.22.68]
* FZD8 (118247334): frizzled-8 [K02375]
* CAMK2G (118247368): calcium/calmodulin-dependent protein kinase type II subunit gamma isoform X1 [K04515; EC 2.7.11.17]
* FZD1 (118247448): frizzled-1 [K02432]
* BAMBI (118247504): BMP and activin membrane-bound inhibitor homolog [K10162]
* PPP3CB (118247564): serine/threonine-protein phosphatase 2B catalytic subunit beta isoform isoform X1 [K04348; EC 3.1.3.16]
* CCND2 (118247742): G1/S-specific cyclin-D2 [K10151]
* CAMK2D (118247750): calcium/calmodulin-dependent protein kinase type II subunit delta isoform X2 [K04515; EC 2.7.11.17]
* FZD6 (118247845): frizzled-6 [K02376]
* RSPO2 (118247882): R-spondin-2 isoform X1 [K23097]
* 118247993: frequently rearranged in advanced T-cell lymphomas 2 [K03096]
* PRICKLE2 (118248123): prickle-like protein 2 isoform X1 [K04511]
* RUVBL1 (118248168): ruvB-like 1 [K04499; EC 5.6.2.4]
* CTBP1 (118248340): C-terminal-binding protein 1 isoform X2 [K04496; EC 1.1.1.428]
* CTBP2 (118248510): C-terminal-binding protein 2 isoform X1 [K04496; EC 1.1.1.428]
* LZTS2 (118248533): leucine zipper putative tumor suppressor 2 [K26471]
* BTRC (118248650): F-box/WD repeat-containing protein 1A isoform X1 [K03362]
* TCF7L2 (118248729): LOW QUALITY PROTEIN: transcription factor 7-like 2 [K04491]
* NFATC2 (118248775): nuclear factor of activated T-cells, cytoplasmic 2 isoform X2 [K17332]
* APCDD1L (118248939): protein APCDD1-like [K25812]
* MAPK10 (118248962): mitogen-activated protein kinase 10 isoform X1 [K04440; EC 2.7.11.24]
* SFRP2 (118249187): secreted frizzled-related protein 2 [K02176]
* AXIN1 (118249207): axin-1 isoform X1 [K02157]
* CREBBP (118249299): CREB-binding protein isoform X1 [K04498; EC 2.3.1.48]
* RAC1 (118249373): ras-related C3 botulinum toxin substrate 1 isoform X2 [K04392]
* CTNNB1 (118249613): catenin beta-1 isoform X2 [K02105]
* NFATC1 (118249618): LOW QUALITY PROTEIN: nuclear factor of activated T-cells, cytoplasmic 1 [K04446]
* LGR4 (118249884): leucine-rich repeat-containing G-protein coupled receptor 4 [K04309]
* INVS (118250024): inversin isoform X1 [K19626]
* WNT5B (118250094): protein Wnt-5b isoform X2 [K00444]
* WNT7B (118250174): protein Wnt-7b isoform X1 [K00572]
* LRP6 (118250199): LOW QUALITY PROTEIN: low-density lipoprotein receptor-related protein 6 [K03068]
* DAAM1 (118250291): disheveled-associated activator of morphogenesis 1 [K04512]
* RBX1 (118250500): E3 ubiquitin-protein ligase RBX1 [K03868; EC 2.3.2.32]
* EP300 (118250506): histone acetyltransferase p300 [K04498; EC 2.3.1.48]
* CBY1 (118250537): protein chibby homolog 1 [K23402]
* CSNK1E (118250677): casein kinase I [K08960; EC 2.7.11.1]
* RAC2 (118250700): ras-related C3 botulinum toxin substrate 2 [K07860]
* CCND1 (118250840): G1/S-specific cyclin-D1 [K04503]
* SFRP4 (118250883): secreted frizzled-related protein 4 isoform X1 [K02185]
* CUL1 (118250932): cullin-1 [K03347]
* CTNND2 (118251048): catenin delta-2 isoform X2 [K23491]
* PLCB1 (118251119): 1-phosphatidylinositol 4,5-bisphosphate phosphodiesterase beta-1 isoform X1 [K05858; EC 3.1.4.11]
* PLCB4 (118251121): 1-phosphatidylinositol 4,5-bisphosphate phosphodiesterase beta-4 isoform X2 [K05858; EC 3.1.4.11]
* PPP3R1 (118251164): calcineurin subunit B type 1 isoform X1 [K06268]
* SOX17 (118251294): transcription factor SOX-17 [K04495]
* WNT9A (118251774): protein Wnt-9a isoform X1 [K01064]
* WNT3A (118251809): protein Wnt-3a [K00312]
* WNT10A (118252624): protein Wnt-10a [K01357]
* WNT6 (118252626): protein Wnt-6 [K00445]
* MYC (118252717): LOW QUALITY PROTEIN: myc proto-oncogene protein [K04377]
* DAAM2 (118253096): disheveled-associated activator of morphogenesis 2 isoform X1 [K04512]
* TBL1XR1 (118253145): F-box-like/WD repeat-containing protein TBL1XR1 isoform X1 [K04508]
* CTNNBIP1 (118253343): beta-catenin-interacting protein 1 isoform X3 [K04493]
* DVL1 (118253363): segment polarity protein dishevelled homolog DVL-1 isoform X1 [K02353]
* WNT7A (118253700): protein Wnt-7a [K00572]
* WNT5A (118253721): protein Wnt-5a isoform X1 [K00444]
* 118253777: LOW QUALITY PROTEIN: transducin-like enhancer protein 4 [K04497]
* PRKCA (118253863): protein kinase C alpha type isoform X1 [K02677; EC 2.7.11.13]
* AXIN2 (118253885): axin-2 isoform X1 [K04385]
* FZD9 (118254106): frizzled-9 [K02842]
* RNF43 (118254178): E3 ubiquitin-protein ligase RNF43 [K15694; EC 2.3.2.27]
* WNT16 (118254268): protein Wnt-16 [K01558]
* MAP3K7 (118254314): mitogen-activated protein kinase kinase kinase 7 isoform X1 [K04427; EC 2.7.11.25]
* SMAD4 (118254640): mothers against decapentaplegic homolog 4 isoform X1 [K04501]
* WNT11 (118254837): protein Wnt-11 [K01384]
* MAPK9 (118254865): mitogen-activated protein kinase 9 isoform X1 [K04440; EC 2.7.11.24]
* WNT8A (118254936): protein Wnt-8a [K00714]
* TCF7 (118254957): transcription factor 7 isoform X1 [K02620]
* SKP1 (118254958): S-phase kinase-associated protein 1 [K03094]
* 118254989: C-terminal-binding protein 2 [K04496; EC 1.1.1.428]
* NLK (118255046): serine/threonine-protein kinase NLK isoform X1 [K04468; EC 2.7.11.24]
* CCND3 (118255260): G1/S-specific cyclin-D3 isoform X1 [K10152]
* WNT2B (118255263): protein Wnt-2b [K00182]
* LGR6 (118255286): leucine-rich repeat-containing G-protein coupled receptor 6 [K08399]
* CCN4 (118255491): CCN family member 4 isoform X1 [K22471]
* RSPO1 (118255849): R-spondin-1 [K19471]
* ROCK2 (118255936): rho-associated protein kinase 2 isoform X1 [K17388; EC 2.7.11.39]
* MCC (118255968): colorectal mutant cancer protein isoform X1 [K26734]
* APC (118255974): adenomatous polyposis coli protein isoform X1 [K02085]
* CCAR2 (118256027): cell cycle and apoptosis regulator protein 2 [K25816]
* PPP3CC (118256073): serine/threonine-protein phosphatase 2B catalytic subunit gamma isoform isoform X1 [K04348; EC 3.1.3.16]
* SFRP1 (118256077): secreted frizzled-related protein 1 [K02166]
* FBXW11 (118256132): F-box/WD repeat-containing protein 11 isoform X1 [K03362]
* PRKCB (118256461): protein kinase C beta type isoform X1 [K19662; EC 2.7.11.13]
* FZD3 (118256553): frizzled-3 [K02329]
* CSNK1A1 (118256724): casein kinase I isoform X1 [K08957; EC 2.7.11.1]
* APCDD1 (118256825): protein APCDD1 [K25812]
* ROR1 (118256956): inactive tyrosine-protein kinase transmembrane receptor ROR1 isoform X1 [K05122; EC 2.7.10.1]
* FZD10 (118257230): frizzled-10 [K02842]
* ZNRF3 (118257558): LOW QUALITY PROTEIN: E3 ubiquitin-protein ligase ZNRF3 [K16273; EC 2.3.2.27]
* WNT9B (118258225): protein Wnt-9b isoform X1 [K01064]
* WNT3 (118258245): proto-oncogene Wnt-3 [K00312]
* FZD2 (118258300): frizzled-2 [K02235]
* CSNK2A1 (118258346): casein kinase II subunit alpha [K03097; EC 2.7.11.1]
* RSPO4 (118258362): R-spondin-4 isoform X1 [K23099]
* VANGL2 (118258468): vang-like protein 2 isoform X1 [K04510]
* 118258600: mothers against decapentaplegic homolog 4 [K04501]
* WNT4 (118258805): protein Wnt-4 [K00408]
* SOST (118259180): sclerostin [K16834]
* NOTUM (118259228): palmitoleoyl-protein carboxylesterase NOTUM [K19882; EC 3.1.1.98]
* FZD7 (118259246): frizzled-7 [K02432]
* RAC3 (118259247): ras-related C3 botulinum toxin substrate 3 isoform X1 [K07861]
* PPARD (118259561): peroxisome proliferator-activated receptor delta isoform X1 [K04504]
* ROR2 (118259654): tyrosine-protein kinase transmembrane receptor ROR2 isoform X1 [K05123; EC 2.7.10.1]
* TLE3 (118259694): transducin-like enhancer protein 3 [K04497]
* SMAD3 (118259701): mothers against decapentaplegic homolog 3 isoform X1 [K23605]
* DKK2 (118259801): dickkopf-related protein 2 isoform X1 [K02165]
* CER1 (118259875): cerberus [K01645]
* TLE2 (118260057): transducin-like enhancer protein 2 isoform X1 [K04497]
* 118260060: transducin-like enhancer protein 1 isoform X1 [K04497]
* 118260115: casein kinase II subunit alpha-like isoform X1 [K03097; EC 2.7.11.1]
* TLE1 (118260207): transducin-like enhancer protein 1 isoform X1 [K04497]
* CAMK2A (118260559): calcium/calmodulin-dependent protein kinase type II subunit alpha isoform X1 [K04515; EC 2.7.11.17]
* FRZB (118260578): secreted frizzled-related protein 3 [K25481]
* FZD4 (118260826): frizzled-4 [K02354]
* APC2 (118260855): adenomatous polyposis coli protein 2 [K02085]
* TCF7L1 (118260930): transcription factor 7-like 1 isoform X1 [K04490]
* 118260972: wingless-type MMTV integration site family, member 4 [K00408]
* RHOA (118261154): transforming protein RhoA [K04513]
* SERPINF1 (118261322): pigment epithelium-derived factor [K19614]
* FZD5 (118261352): frizzled-5 [K02375]
* WNT1 (118261353): proto-oncogene Wnt-1 [K03209]
* CHD8 (118261495): chromodomain-helicase-DNA-binding protein 8 [K04494; EC 5.6.2.-]

Compounds on the reference map, across all species:
Calcium cation

Related pathways:
* MAPK signaling pathway; Cell cycle; p53 signaling pathway; Ubiquitin mediated proteolysis; TGF-beta signaling pathway; Focal adhesion; Adherens junction
